Fatty acid synthesis in Nocardia miyunensis NBRC 108239
Subsystem of EMBL GEMs Nocardia miyunensis NBRC 108239, a genome-scale metabolic model of Nocardia miyunensis NBRC 108239. It holds 3 reactions and 2 genes.
The model file names no subsystems; reactions are grouped by the subsystem or pathway that their identifiers have in BiGG, VMH, KEGG or MetaCyc, so a group may be only a fragment of its pathway.

1. B-ketoacyl synthetase (octadecanoate), EC 2.3.1.41
   Acetyl-CoA + 23 H+ + 8 Malonyl-CoA + 16 NADPH => 8 CO2 + 9 CoA + 7 H2O + 16 NADP+ + Octadecanoate (n-C18:0)  (cytosol)
   Genes: WP_067668932.1 and WP_067674097.1

2. B-ketoacyl synthetase (n-C18:1)
   Acetyl-CoA + 22 H+ + 8 Malonyl-CoA + 15 NADPH => 8 CO2 + 9 CoA + 7 H2O + 15 NADP+ + Octadecenoate (n-C18:1)  (cytosol)
   Genes: WP_067668932.1 and WP_067674097.1

3. B-ketoacyl synthetase (n-C16:1)
   Acetyl-CoA + 19 H+ + 7 Malonyl-CoA + 13 NADPH => 7 CO2 + 8 CoA + 6 H2O + Hexadecenoate (n-C16:1) + 13 NADP+  (cytosol)
   Genes: WP_067668932.1 and WP_067674097.1

Genes: WP_067668932.1, WP_067674097.1